MapMan bin: Protein biosynthesis > ribosome biogenesis > small ribosomal subunit (SSU) > SSU processome > pre-40S ribosomal subunit nuclear assembly > assembly factor (RRP5)
Species: Avicennia marina
Database: MapMan bin assignment (PLAZA 5.0)
Identifier: 17.1.3.2.1.9
Parent bin: Protein biosynthesis > ribosome biogenesis > small ribosomal subunit (SSU) > SSU processome > pre-40S ribosomal subunit nuclear assembly

Genes assigned to this bin (1):
- MSTRG.26730
